Menaquinone biosynthesis in Aquibium oceanicum

Class: Quinol/quinone metabolism. Proteins placed by automatic annotation (unreviewed entries).

Sub-pathway: menaquinol from 1,4-dihydroxy-2-naphthoate
Step 2 of 2: demethylmenaquinone methyltransferase (EC 2.1.1.163); 2-methoxy-6-polyprenyl-1,4-benzoquinol methylase (EC 2.1.1.201). Genes: ubiE (BSQ44_02895, A0A1L3SM78)
  a 2-demethylmenaquinol + S-adenosyl-L-methionine = a menaquinol + S-adenosyl-L-homocysteine + H(+) [RHEA:42640]
  a 2-methoxy-6-(all-trans-polyprenyl)benzene-1,4-diol + S-adenosyl-L-methionine = a 5-methoxy-2-methyl-3-(all-trans-polyprenyl)benzene-1,4-diol + S-adenosyl-L-homocysteine + H(+) [RHEA:28286]
